NAD(+) biosynthesis in Odocoileus virginianus

Class: Cofactor biosynthesis. Proteins placed by automatic annotation (unreviewed entries).

Sub-pathway: nicotinamide D-ribonucleotide from 5-phospho-alpha-D-ribose 1-diphosphate and nicotinamide
Step 1 of 1: nicotinamide phosphoribosyltransferase (EC 2.4.2.12). Genes: NAMPT (A0A6J0XHC9)
  beta-nicotinamide D-ribonucleotide + diphosphate = 5-phospho-alpha-D-ribose 1-diphosphate + nicotinamide + H(+) [RHEA:16149]

Sub-pathway: nicotinate D-ribonucleotide from nicotinate
Step 1 of 1: nicotinate phosphoribosyltransferase (EC 6.3.4.21). Genes: NAPRT (A0A6J0WIG3)
  5-phospho-alpha-D-ribose 1-diphosphate + nicotinate + ATP + H2O = nicotinate beta-D-ribonucleotide + ADP + phosphate + diphosphate [RHEA:36163]

Sub-pathway: quinolinate from L-kynurenine
Step 2 of 3: kynureninase (EC 3.7.1.3). Genes: KYNU (A0A6J0W4A3)
  3-hydroxy-L-kynurenine + H2O = 3-hydroxyanthranilate + L-alanine + H(+) [RHEA:25143]
  L-kynurenine + H2O = anthranilate + L-alanine + H(+) [RHEA:16813]
Step 3 of 3: 3-hydroxyanthranilate 3,4-dioxygenase (EC 1.13.11.6). Genes: HAAO (A0A6J0VL30)
  3-hydroxyanthranilate + O2 = (2Z,4Z)-2-amino-3-carboxymuconate 6-semialdehyde [RHEA:17953]

Sub-pathway: nicotinate D-ribonucleotide from quinolinate
Step 1 of 1: nicotinate-nucleotide diphosphorylase (carboxylating) (EC 2.4.2.19). Genes: QPRT (A0A6J0WUJ8)
  nicotinate beta-D-ribonucleotide + CO2 + diphosphate = quinolinate + 5-phospho-alpha-D-ribose 1-diphosphate + 2 H(+) [RHEA:12733]

Sub-pathway: deamido-NAD(+) from nicotinate D-ribonucleotide
Step 1 of 1: nicotinate-nucleotide adenylyltransferase (EC 2.7.7.18); nicotinamide-nucleotide adenylyltransferase (EC 2.7.7.1). Genes: NMNAT1 (A0A6J0X2G2), NMNAT3 (A0A6J0YG83)
  nicotinate beta-D-ribonucleotide + ATP + H(+) = deamido-NAD(+) + diphosphate [RHEA:22860]
  beta-nicotinamide D-ribonucleotide + ATP + H(+) = diphosphate + NAD(+) [RHEA:21360]
